Organism: Chondrus crispus
Source: MapMan bin assignment (Mercator4 X4, Ensembl Plants 39)

Photosystem II (31):
psbH, CHC_T00000384001, CHC_T00007922001, ycf39, psb28, CHC_T00008505001, psbL, CHC_T00001103001, CHC_T00009275001, CHC_T00008339001, CHC_T00006717001, psbI, CHC_T00009123001, psb30, psbZ, psbK, CHC_T00008946001, psbT, psbB, psbD, psbF, CHC_T00002659001, psbJ, psbC, CHC_T00002563001,
CHC_T00007661001, psbE, CHC_T00007011001, psbV, psbN, psbA

Cytochrome b6/f complex (13):
ccdA ccs1 ccsA CHC_T00001843001 CHC_T00001992001 CHC_T00002922001 CHC_T00007954001 petA petB petD petG petM petN

Cytb6/f to PS-I electron carriers (1):
petJ

Photosystem I (14):
psaB, ycf3, psaD, CHC_T00001382001, psaJ, psaF, psaE, psaI, psaL, psaC, CHC_T00008040001, psaA, ycf4, psaM

Linear electron flow (2):
CHC_T00008519001, petF

Cyclic electron flow (1):
CHC_T00006595001

Chlororespiration (4):
- CHC_T00008172001 (hypothetical protein)
- CHC_T00008174001 (hypothetical protein)
- CHC_T00010148001 (Chaperonine 60)
- groEL (60 kDa chaperonin)

ATP synthase complex (9):
atpA, atpB, atpE, atpF, atpG, atpH, atpI, CHC_T00008719001, CHC_T00010146001

MapMan bin: Photosynthesis > photophosphorylation
Identifier: 1.1
Parent bin: Photosynthesis
Child terms with annotated genes: Photosynthesis > photophosphorylation > photosystem II (31); Photosynthesis > photophosphorylation > cytochrome b6/f complex (13); Photosynthesis > photophosphorylation > Cytb6/f to PS-I electron carriers (1); Photosynthesis > photophosphorylation > photosystem I (14); Photosynthesis > photophosphorylation > linear electron flow (2); Photosynthesis > photophosphorylation > cyclic electron flow (1); Photosynthesis > photophosphorylation > chlororespiration (4); Photosynthesis > photophosphorylation > ATP synthase complex (9)
